# beta-Lactam resistance - Paenibacillus roseipurpureus
KEGG pathway proo01501
Organism: Paenibacillus roseipurpureus (Prokaryotes > Bacteria > Bacilli > Paenibacillus)
Genes are placed on KEGG's reference pathway by orthology. The organism may not use every step.
Class: Human Diseases > Drug resistance: antimicrobial

The beta-lactam antibiotics are the most widely used group of antibiotics, which exert their effect by interfering with the structural crosslinking of peptidoglycans in bacterial cell walls. Over the past decades, a rapid increase in the number of beta-lactam-resistant clinical isolates is observed. Bacterial resistance to beta-lactam antibiotics can be achieved by any of the following strategies: producing inactivating enzymes called beta-lactamases, altering the beta-lactam targets of penicillin-binding proteins (PBPs), reducing transport of beta-lactams into the periplasmic space via changes in porins, and using the mechanisms for exclusion of beta-lactams by way of efflux pumps. Resistance may result from intrinsic properties of organisms, through gene mutations, and through plasmid- and transposon-specified genes.

Interactions and regulation (reference wiring, genes placed by orthology)
* beta-Lactam antibiotics inhibits MJB10_10750 [mrcA], MJB10_14225 [pbp2A] and MJB10_25985 [abcA].
* beta-Lactam antibiotics indirectly activates MJB10_10130 [oppA] group (MJB10_10130 [oppA], MJB10_12020 [oppA], MJB10_10135 [oppB], MJB10_10145 [oppD], MJB10_10150 [oppF]).
* MJB10_10130 [oppA] group indirectly activates nagZ.

Genes
* nagZ (MJB10_06380): (GenBank) beta-N-acetylhexosaminidase [K01207; EC 3.2.1.52]
* nagZ (MJB10_06455): (GenBank) beta-N-acetylhexosaminidase [K01207; EC 3.2.1.52]
* nagZ (MJB10_07445): (GenBank) beta-N-acetylhexosaminidase [K01207; EC 3.2.1.52]
* MJB10_10130: peptide ABC transporter substrate-binding protein [K15580]
* MJB10_12020: ABC transporter substrate-binding protein [K15580]
* MJB10_10135: ABC transporter permease [K15581]
* MJB10_10145: ABC transporter ATP-binding protein [K15583]
* MJB10_10150: ATP-binding cassette domain-containing protein [K10823]
* MJB10_25985: ABC transporter ATP-binding protein [K18104; EC 7.6.2.2]
* MJB10_10750: transglycosylase domain-containing protein [K05366; EC 2.4.99.28, 3.4.16.4]
* MJB10_14225: PBP1A family penicillin-binding protein [K12555; EC 2.4.99.28, 3.4.16.4]
